Organism: Aquilegia oxysepala
Source: MapMan bin assignment (PLAZA 5.0)

Genes assigned to this bin (4):
Aqoxy3G00557, Aqoxy7G00084, Aqoxy3G03760, Aqoxy5G04238

MapMan bin: Multi-process regulation > phosphatidylinositol and inositol phosphate system > biosynthesis > phosphatidylinositol kinase activities > phosphatidylinositol 4-kinase activities > phosphatidylinositol 4-kinase (PI4K-gamma)
Identifier: 27.5.1.4.2.3
Parent bin: Multi-process regulation > phosphatidylinositol and inositol phosphate system > biosynthesis > phosphatidylinositol kinase activities > phosphatidylinositol 4-kinase activities
